Pathway: Mismatch repair - Bactrocera oleae (olive fruit fly)
KEGG pathway bod03430
Organism: Bactrocera oleae (olive fruit fly) (Eukaryotes > Animals > Insects > Diptera)
Genes are placed on KEGG's reference pathway by orthology. The organism may not use every step.
Class: Genetic Information Processing > Replication and repair

DNA mismatch repair (MMR) is a highly conserved biological pathway that plays a key role in maintaining genomic stability. MMR corrects DNA mismatches generated during DNA replication, thereby preventing mutations from becoming permanent in dividing cells. MMR also suppresses homologous recombination and was recently shown to play a role in DNA damage signaling. Defects in MMR are associated with genome-wide instability, predisposition to certain types of cancer including HNPCC, resistance to certain chemotherapeutic agents, and abnormalities in meiosis and sterility in mammalian systems. The Escherichia coli MMR pathway has been extensively studied and is well characterized. In E. coli, the mismatch-activated MutS-MutL-ATP complex licenses MutH to incise the nearest unmethylated GATC sequence. UvrD and an exonuclease generate a gap. This gap is filled by pol III and DNA ligase. The GATC sites are then methylated by Dam. Several human MMR proteins have been identified based on their homology to E. coli MMR proteins. These include human homologs of MutS and MutL. Although E. coli MutS and MutL proteins are homodimers, human MutS and MutL homologs are heterodimers. The role of hemimethylated dGATC sites as a signal for strand discrimination is not conserved from E. coli to human. Human MMR is presumed to be nick-directed in vivo, and is thought to discriminate daughter and template strands using a strand-specific nick.

Genes:
- mtSSB (106623043): single-stranded DNA-binding protein, mitochondrial [K03111]
- Pms2 (106627347): mismatch repair endonuclease PMS2 [K10858]
- Mlh1 (106618678): DNA mismatch repair protein Mlh1 [K08734]
- Msh6 (106614913): probable DNA mismatch repair protein Msh6 [K08737]
- spel1 (106616250): DNA mismatch repair protein spellchecker 1 [K08735]
- Gnf1 (106616811): replication factor [K10754]
